MapMan bin: Carbohydrate metabolism > sucrose metabolism > translocation
Species: Utricularia gibba
Database: MapMan bin assignment (PLAZA 5.0)
Identifier: 3.1.3
Parent bin: Carbohydrate metabolism > sucrose metabolism
Child terms with annotated genes: Carbohydrate metabolism > sucrose metabolism > translocation > sucrose transporter (1)

Carbohydrate metabolism > sucrose metabolism > translocation > sucrose transporter (1):
- unitig_747.g21173
